Organism: Duganella alba. Proteins placed by automatic annotation (unreviewed entries).

Sub-pathway: dTMP from thymine
Step 1 of 2: thymidine phosphorylase (EC 2.4.2.4); pyrimidine-nucleoside phosphorylase (EC 2.4.2.2). Genes: deoA (GJ697_08230, A0A6L5QDI3)
  thymidine + phosphate = 2-deoxy-alpha-D-ribose 1-phosphate + thymine [RHEA:16037]

Pathway: dTMP biosynthesis via salvage pathway (pyrimidine metabolism) in Duganella alba.
